Organism: Oryza sativa ssp. indica
Source: MapMan bin assignment (PLAZA 5.0)

Genes assigned to this bin (7):
OsR498G0100427800.01, OsR498G0101680700.01, OsR498G0305293400.01, OsR498G0409325800.01, OsR498G0815313700.01, OsR498G1018704600.01, OsR498G1222096800.01

MapMan bin: Chromatin organisation > post-translational histone modification > histone lysine methylation > class-III histone methyltransferase (Trithorax)
Identifier: 12.3.3.4
Parent bin: Chromatin organisation > post-translational histone modification > histone lysine methylation
